# Proteasome - Trichinella spiralis
KEGG pathway tsp03050
Organism: Trichinella spiralis (Eukaryotes > Animals > other Ecdysozoa > Nematodes)
Projected from a reference pathway through KEGG orthologs, so not all of it need apply to this organism.
Class: Genetic Information Processing > Folding, sorting and degradation

## Genes
- Tsp_00955: 26S proteasome non-ATPase regulatory subunit 3 [K03033]
- Tsp_12634: putative 26S proteasome non-ATPase regulatory subunit 9 [K06693]
- Tsp_10788: putative PCI domain protein [K03035]
- Tsp_00047: 26S proteasome non-ATPase regulatory subunit 11 [K03036]
- Tsp_03448: 26S proteasome non-ATPase regulatory subunit 6 [K03037]
- Tsp_00727: putative 26S proteasome non-ATPase regulatory subunit 13 [K03039]
- Tsp_00908: putative 26S proteasome non-ATPase regulatory subunit 8 [K03031]
- Tsp_01500: 26S proteasome non-ATPase regulatory subunit 4 [K03029]
- Tsp_03599: 26S proteasome non-ATPase regulatory subunit 2 [K03028]
- Tsp_04046: 26S proteasome non-ATPase regulatory subunit 1 [K03032]
- Tsp_03077: protein ADRM1 [K06691]
- Tsp_09237: 26S protease regulatory subunit 7 [K03061]
- Tsp_07726: 26S protease regulatory subunit 4 [K03062]
- Tsp_06519: 26S protease regulatory subunit 8 [K03066]
- Tsp_00420: protease regulatory subunit S10B [K03064]
- Tsp_02519: 26S protease regulatory subunit S10B [K03064]
- Tsp_07392: 26S protease regulatory subunit 6A [K03065]
- Tsp_01388: 26S protease regulatory subunit 6A [K03065]
- Tsp_05241: 26S protease regulatory subunit 6B [K03063]
- Tsp_10886: putative proteasome activator complex subunit 3 [K06698]
- Tsp_08725: proteasome activator complex subunit 3 [K06698]
- Tsp_02645: putative proteasome activator complex subunit 4 [K06699]
- Tsp_06994: proteasome subunit alpha type-6 [K02730; EC 3.4.25.1]
- Tsp_01907: proteasome subunit alpha type-2-A [K02726; EC 3.4.25.1]
- Tsp_05299: multicatalytic endopeptidase [K02728; EC 3.4.25.1]
- Tsp_09781: proteasome subunit alpha type-7 [K02731; EC 3.4.25.1]
- Tsp_05973: proteasome subunit alpha type-2-A [K02729; EC 3.4.25.1]
- Tsp_13296c: multicatalytic endopeptidase [K02725; EC 3.4.25.1]
- Tsp_05722: putative proteasome subunit alpha type-3 [K02727; EC 3.4.25.1]
- Tsp_09780: proteasome subunit beta type-7 [K02739; EC 3.4.25.1]
- Tsp_01613: proteasome subunit beta type-3 [K02735; EC 3.4.25.1]
- Tsp_03495: proteasome subunit beta type-2 [K02734; EC 3.4.25.1]
- Tsp_06798: proteasome subunit beta type-5 [K02737; EC 3.4.25.1]
- Tsp_04234: proteasome subunit beta type-1 [K02732; EC 3.4.25.1]
- Tsp_13449: proteasome component C5 [K02732; EC 3.4.25.1]
